A KEGG organism pathway
Organism: Lutzomyia longipalpis (Eukaryotes > Animals > Insects > Diptera)
Derived from the reference map by orthology, which does not show that the pathway is active here.
Only part of this genome's gene assignments is listed here.

Reaction sequence 1:
1) Choline => Choline phosphate. ATP + Choline <=> ADP + Choline phosphate (R01021, EC 2.7.1.32). Catalysed by choline/ethanolamine kinase: 129789016.
2) Choline phosphate => CDP-choline. CTP + Choline phosphate <=> Diphosphate + CDP-choline (R01890, EC 2.7.7.15). Catalysed by choline-phosphate cytidylyltransferase: 129797151.
3) CDP-choline => Phosphatidylcholine. CDP-choline + 1,2-Diacyl-sn-glycerol <=> CMP + Phosphatidylcholine (R01321, EC 2.7.8.2). Catalysed by choline/ethanolamine phosphotransferase: bbc (129796559).

Reaction sequence 2:
1) Ethanolamine => Ethanolamine phosphate. ATP + Ethanolamine <=> ADP + Ethanolamine phosphate (R01468, EC 2.7.1.82). Catalysed by ethanolamine kinase: eas (129789917); choline/ethanolamine kinase: 129789016.
2) Ethanolamine phosphate => CDP-ethanolamine. CTP + Ethanolamine phosphate <=> Diphosphate + CDP-ethanolamine (R02038, EC 2.7.7.14). Catalysed by ethanolamine-phosphate cytidylyltransferase: Pect (129790564).
3) CDP-ethanolamine => Phosphatidylethanolamine. CDP-ethanolamine + 1,2-Diacyl-sn-glycerol <=> CMP + Phosphatidylethanolamine (R02057, EC 2.7.8.1). Catalysed by choline/ethanolamine phosphotransferase: bbc.

Further reactions:
- Phosphatidylserine => Phosphatidylethanolamine. Phosphatidylserine <=> Phosphatidylethanolamine + CO2 (R02055, EC 4.1.1.65). Catalysed by phosphatidylserine decarboxylase: Pisd (129792334).
- Choline => Acetylcholine. Acetyl-CoA + Choline <=> CoA + Acetylcholine (R01023, EC 2.3.1.6). Catalysed by choline O-acetyltransferase: ChAT (129787426).
- Acetylcholine => Choline. Acetylcholine + H2O <=> Choline + Acetate (R01026, EC 3.1.1.7). Catalysed by acetylcholinesterase: 129787012.
- Phosphatidylcholine => Phosphatidate. Phosphatidylcholine + H2O <=> Phosphatidate + Choline (R01310, EC 3.1.4.4). Catalysed by phospholipase D1/2: Pld (129787121); phospholipase D3/4: 129791111.
- Phosphatidate => 1,2-Diacyl-sn-glycerol. Phosphatidate + H2O <=> 1,2-Diacyl-sn-glycerol + Orthophosphate (R02239, EC 3.1.3.4). Catalysed by phospholipid phosphatase: 129786506, 129791612; phosphatidate phosphatase LPIN: Lpin (129793692).
- 1,2-Diacyl-sn-glycerol => Phosphatidate. ATP + 1,2-Diacyl-sn-glycerol <=> ADP + Phosphatidate (R02240, EC 2.7.1.107). Catalysed by diacylglycerol kinase (ATP): 129787846, rdgA (129789281), 129794090.
- Phosphatidylcholine => 1-Acyl-sn-glycero-3-phosphocholine. Phosphatidylcholine + H2O <=> 1-Acyl-sn-glycero-3-phosphocholine + Fatty acid (R01315, EC 3.1.1.4). Catalysed by calcium-independent phospholipase A2: iPLA2-VIA (129793349).
- 1-Acyl-sn-glycero-3-phosphocholine => Phosphatidylcholine. Acyl-CoA + 1-Acyl-sn-glycero-3-phosphocholine <=> CoA + Phosphatidylcholine (R01318, EC 2.3.1.23). Catalysed by lysophosphatidylcholine acyltransferase / lyso-PAF acetyltransferase: LPCAT (129791341); lysophospholipid acyltransferase 5: nes (129787432).
- 1-Acyl-sn-glycero-3-phosphocholine => sn-Glycero-3-phosphocholine. 1-Acyl-sn-glycero-3-phosphocholine + H2O <=> sn-Glycero-3-phosphocholine + Fatty acid (R02746, EC 3.1.1.5). Catalysed by lysophospholipase III: 129788641; lysophospholipid hydrolase: sws (129791078).
- sn-Glycero-3-phosphocholine => sn-Glycerol 3-phosphate + Choline. sn-Glycero-3-phosphocholine + H2O <=> Choline + sn-Glycerol 3-phosphate (R01030, EC 3.1.4.2). Catalysed by glycerophosphocholine phosphodiesterase GPCPD1: 129789333.
- sn-Glycerol 3-phosphate <=> Glycerone phosphate. sn-Glycerol 3-phosphate + NAD+ <=> Glycerone phosphate + NADH + H+ (R00842, EC 1.1.1.8). Catalysed by glycerol-3-phosphate dehydrogenase (NAD+): Gpdh1 (129787483).
- Glycerone phosphate => Acylglycerone phosphate. Acyl-CoA + Glycerone phosphate <=> CoA + Acylglycerone phosphate (R01013, EC 2.3.1.42). Catalysed by glyceronephosphate O-acyltransferase: Dhap-at (129787122).
- 1-Acyl-sn-glycerol 3-phosphate => Phosphatidate. Phosphatidate + CoA <=> 1-Acyl-sn-glycerol 3-phosphate + Acyl-CoA (R02241, EC 2.3.1.51). Catalysed by lysophosphatidate acyltransferase: Agpat1 (129785822), 129791198; lysophospholipid acyltransferase 1/2: oys (129792612); lysophosphatidic acid acyltransferase / lysophosphatidylinositol acyltransferase: 129791932.
- sn-Glycerol 3-phosphate <=> Glycerone phosphate. sn-Glycerol 3-phosphate + FAD <=> Glycerone phosphate + FADH2 (R00848, EC 1.1.5.3). Catalysed by glycerol-3-phosphate dehydrogenase: Gpo1 (129795500).
- sn-Glycerol 3-phosphate => 1-Acyl-sn-glycerol 3-phosphate. sn-Glycerol 3-phosphate + Acyl-CoA <=> 1-Acyl-sn-glycerol 3-phosphate + CoA (R00851, EC 2.3.1.15). Catalysed by glycerol-3-phosphate O-acyltransferase 1/2: mino (129787744); glycerol-3-phosphate O-acyltransferase 3/4: Gpat4 (129796100).
- Phosphatidylcholine => Phosphatidylserine. Phosphatidylcholine + L-Serine <=> Phosphatidylserine + Choline (R07377). Catalysed by phosphatidylserine synthase 1: l(3)77CDf (129796491).
- 2-Acyl-sn-glycero-3-phosphocholine => sn-Glycero-3-phosphocholine. 2-Acyl-sn-glycero-3-phosphocholine + H2O <=> sn-Glycero-3-phosphocholine + Fatty acid (R02747, EC 3.1.1.5). Catalysed by lysophospholipase II: Apt1 (129796582); lysophospholipid hydrolase: sws.
- Phosphatidylethanolamine => Phosphatidate. Phosphatidylethanolamine + H2O <=> Ethanolamine + Phosphatidate (R02051, EC 3.1.4.4). Catalysed by phospholipase D1/2: Pld; phospholipase D3/4: 129791111.
- Phosphatidylethanolamine => Ethanolamine phosphate + 1,2-Diacyl-sn-glycerol. Phosphatidylethanolamine + H2O <=> 1,2-Diacyl-sn-glycerol + Ethanolamine phosphate (R02052, EC 3.1.4.62). Catalysed by sphingomyelin synthase / ceramide phosphoethanolamine synthase / phosphatidylethanolamine phospholipase C: 129789726; ceramide phosphoethanolamine synthase / phosphatidylethanolamine phospholipase C: 129794261.
- Ethanolamine phosphate => Acetaldehyde. Ethanolamine phosphate + H2O <=> Acetaldehyde + Ammonia + Orthophosphate (R00748, EC 4.2.3.2). Catalysed by ethanolamine-phosphate phospho-lyase: 129790704.
- Phosphatidylethanolamine => 1-Acyl-sn-glycero-3-phosphoethanolamine. Phosphatidylethanolamine + H2O <=> 1-Acyl-sn-glycero-3-phosphoethanolamine + Fatty acid (R02053, EC 3.1.1.4). Catalysed by calcium-independent phospholipase A2: iPLA2-VIA.
- 1-Acyl-sn-glycero-3-phosphoethanolamine => sn-Glycero-3-phosphoethanolamine. 1-Acyl-sn-glycero-3-phosphoethanolamine + H2O <=> Fatty acid + sn-Glycero-3-phosphoethanolamine (R03416, EC 3.1.1.5). Catalysed by lysophospholipid hydrolase: sws.
- sn-Glycero-3-phosphoethanolamine => Ethanolamine + sn-Glycerol 3-phosphate. sn-Glycero-3-phosphoethanolamine + H2O <=> Ethanolamine + sn-Glycerol 3-phosphate (R01470, EC 3.1.4.2). Catalysed by glycerophosphocholine phosphodiesterase GPCPD1: 129789333.
- 1-Acyl-sn-glycero-3-phosphoethanolamine => Phosphatidylethanolamine. Phosphatidylethanolamine + CoA <=> 1-Acyl-sn-glycero-3-phosphoethanolamine + Acyl-CoA (R04480, EC 2.3.1.23). Catalysed by lysophospholipid acyltransferase 5: nes; lysophospholipid acyltransferase 1/2: oys.
- 2-Acyl-sn-glycero-3-phosphoethanolamine => sn-Glycero-3-phosphoethanolamine. 2-Acyl-sn-glycero-3-phosphoethanolamine + H2O <=> Fatty acid + sn-Glycero-3-phosphoethanolamine (R03417, EC 3.1.1.5). Catalysed by lysophospholipase II: Apt1; lysophospholipid hydrolase: sws.
- CDP-diacylglycerol => Phosphatidylglycerophosphate. CDP-diacylglycerol + sn-Glycerol 3-phosphate <=> CMP + Phosphatidylglycerophosphate (R01801, EC 2.7.8.5). Catalysed by CDP-diacylglycerol---glycerol-3-phosphate 3-phosphatidyltransferase: PGS1 (129797093).
- CDP-diacylglycerol + Phosphatidylglycerol => Cardiolipin. Phosphatidylglycerol + CDP-diacylglycerol <=> Cardiolipin + CMP (R02030, EC 2.7.8.41). Catalysed by cardiolipin synthase (CMP-forming): CLS (129787453).
- Monolysocardiolipin => Cardiolipin. Acyl-CoA + Monolysocardiolipin <=> CoA + Cardiolipin (R09037, EC 2.3.1.-). Catalysed by monolysocardiolipin acyltransferase: Taz (129793225).
- CDP-diacylglycerol => 1-Phosphatidyl-D-myo-inositol. CDP-diacylglycerol + myo-Inositol <=> CMP + 1-Phosphatidyl-D-myo-inositol (R01802, EC 2.7.8.11). Catalysed by CDP-diacylglycerol--inositol 3-phosphatidyltransferase: Pis (129787348).
- 1-Acylglycerophosphoinositol => 1-Phosphatidyl-D-myo-inositol. Acyl-CoA + 1-Acylglycerophosphoinositol <=> CoA + 1-Phosphatidyl-D-myo-inositol (R09034, EC 2.3.1.-). Catalysed by lysophospholipid acyltransferase 7: frj (129789665); lysophosphatidic acid acyltransferase / lysophosphatidylinositol acyltransferase: 129791932.
- 1-Acyl-sn-glycero-3-phosphoserine => Phosphatidylserine. Acyl-CoA + 1-Acyl-sn-glycero-3-phosphoserine <=> CoA + Phosphatidylserine (R09035, EC 2.3.1.-). Catalysed by lysophospholipid acyltransferase 5: nes; lysophospholipid acyltransferase 1/2: oys.
- 1-Acyl-sn-glycero-3-phosphoglycerol => Phosphatidylglycerol. Acyl-CoA + 1-Acyl-sn-glycero-3-phosphoglycerol <=> CoA + Phosphatidylglycerol (R09036, EC 2.3.1.-). Catalysed by lysophosphatidylcholine acyltransferase / lyso-PAF acetyltransferase: LPCAT; lysophosphatidylglycerol acyltransferase 1: 129797613.

The pathway described above: Glycerophospholipid metabolism - Lutzomyia longipalpis
KEGG pathway lll00564
Class: Metabolism > Lipid metabolism

Modules complete in this genome:
- Phosphatidylcholine (PC) biosynthesis, choline => PC (M00090)
- Phosphatidylethanolamine (PE) biosynthesis, ethanolamine => PE (M00092)
